# Cytoskeleton organisation > microtubular network > alpha-beta-Tubulin heterodimer > component alpha-Tubulin

Organism: Allium sativum
Source: MapMan bin assignment (PLAZA 5.0)

Genes assigned to this bin (12):
- Asa6G03551
- Asa3G00463
- Asa2G03145
- Asa1G01248
- Asa2G05942
- Asa2G00795
- Asa3G00462
- Asa0G01138
- Asa5G02873
- Asa4G00328
- Asa4G02083
- Asa0G04402

Identifier: 20.1.1.1
Parent bin: Cytoskeleton organisation > microtubular network > alpha-beta-Tubulin heterodimer
